Organism: Salvia bowleyana
Source: MapMan bin assignment (PLAZA 5.0)

Genes assigned to this bin (1):
- SalBow8G5190

MapMan bin: Protein homeostasis > ubiquitin-proteasome system > 26S proteasome > 19S regulatory particle > non-ATPase components > regulatory component RPN12
Identifier: 19.2.5.2.2.11
Parent bin: Protein homeostasis > ubiquitin-proteasome system > 26S proteasome > 19S regulatory particle > non-ATPase components
